S-adenosyl-L-methionine biosynthesis in Jaminaea rosea

Class: Amino-acid biosynthesis. Proteins placed by automatic annotation (unreviewed entries).

Sub-pathway: S-adenosyl-L-methionine from L-methionine
Step 1 of 1: methionine adenosyltransferase (EC 2.5.1.6). Genes: BDZ90DRAFT_225504 (A0A316UZX4)
  L-methionine + ATP + H2O = S-adenosyl-L-methionine + phosphate + diphosphate [RHEA:21080]
